# Peroxisome - Butyrivibrio fibrisolvens
KEGG pathway bfi04146
Organism: Butyrivibrio fibrisolvens (Prokaryotes > Bacteria > Clostridia > Butyrivibrio)
Projected from a reference pathway through KEGG orthologs, so not all of it need apply to this organism.
Class: Cellular Processes > Transport and catabolism

## Genes
* CIY_04650: Long-chain acyl-CoA synthetases (AMP-forming) [K01897; EC 6.2.1.3]
* CIY_17990: isocitrate dehydrogenase, NADP-dependent, eukaryotic type [K00031; EC 1.1.1.42]
* CIY_26720: Superoxide dismutase [K04564; EC 1.15.1.1]
